RNA polymerase - Streptomyces microflavus
KEGG pathway sfi03020
Organism: Streptomyces microflavus (Prokaryotes > Bacteria > Actinomycetota > Streptomyces)
Projected from a reference pathway through KEGG orthologs, so not all of it need apply to this organism.
Class: Genetic Information Processing > Transcription

[Genes]
SFUL_4457: RPOB DNA-directed RNA polymerase subunit beta [K03043; EC 2.7.7.6]
SFUL_4458: RPOC DNA-directed RNA polymerase subunit beta' [K03046; EC 2.7.7.6]
SFUL_4515: RPOA1 DNA-directed RNA polymerase subunit alpha [K03040; EC 2.7.7.6]
SFUL_987: RPOZ DNA-directed RNA polymerase subunit omega [K03060; EC 2.7.7.6]
